A6JQK2
Organism: Rattus norvegicus (translated from human by orthology)
Identifier: A6JQK2

Regulation collected from pathway and interaction resources:
- Akt1 (RAC-alpha serine/threonine-protein kinase) acts on A6JQK2 [PhosphoSite, iPTMnet; PMID 33761321]
- A0A0G2JSI8 regulates transcription of A6JQK2 [HTRIdb; PMID 20610535]
- E2f4 regulates transcription of A6JQK2 [HTRIdb; PMID 17531812]
- Binding partners, no direction known: A0A8I5ZSP3 [HINT, IntAct, SPIKE; PMID 35271311, 20936779]; A0A8I6G7U9 [HINT, IntAct, SPIKE; PMID 17353931, 29467281, 33961781, 17145710]; Eps15 [HINT, IntAct; PMID 16325581, 35044719, 9303539]; Ywhab [HINT, IntAct, SPIKE; PMID 17353931, 33961781, 35271311, 17145710]; Ywhag [DOMINO, HINT, HPRD, IntAct, Lit-BM-17, SPIKE; PMID 15324660, 17353931, 33961781, 35271311, 36931259, 20936779, 17145710]; Ywhaq [HINT, IntAct, SPIKE; PMID 17353931, 33961781, 36931259, 17145710]; Ywhaz [HINT, IntAct, SPIKE; PMID 15161933, 35271311]